Glyoxylate cycle in Thermoflavimicrobium daqui

Class: Carbohydrate metabolism. Proteins placed by automatic annotation (unreviewed entries).

Sub-pathway: (S)-malate from isocitrate
Step 2 of 2: malate synthase (EC 2.3.3.9). Genes: DL897_03200 (A0A364K9T3)
  glyoxylate + acetyl-CoA + H2O = (S)-malate + CoA + H(+) [RHEA:18181]
